# Inositol phosphate metabolism - Flavisolibacter tropicus
KEGG pathway fla00562
Organism: Flavisolibacter tropicus (Prokaryotes > Bacteria > Bacteroidota > Flavisolibacter)
Genes are placed on KEGG's reference pathway by orthology. The organism may not use every step.
Class: Metabolism > Carbohydrate metabolism

Reactions
* 1D-myo-Inositol 3-phosphate => myo-Inositol. 1D-myo-Inositol 3-phosphate + H2O <=> myo-Inositol + Orthophosphate (R01187, EC 3.1.3.25). Catalysed by myo-inositol-1(or 4)-monophosphatase: SY85_16215.
* Inositol 1-phosphate => myo-Inositol. Inositol 1-phosphate + H2O <=> myo-Inositol + Orthophosphate (R01185, EC 3.1.3.25). Catalysed by myo-inositol-1(or 4)-monophosphatase: SY85_16215.
* Glycerone phosphate => D-Glyceraldehyde 3-phosphate. D-Glyceraldehyde 3-phosphate <=> Glycerone phosphate (R01015, EC 5.3.1.1). Catalysed by triosephosphate isomerase (TIM): SY85_01455.
* myo-Inositol 4-phosphate => myo-Inositol. myo-Inositol 4-phosphate + H2O <=> myo-Inositol + Orthophosphate (R01186, EC 3.1.3.25). Catalysed by myo-inositol-1(or 4)-monophosphatase: SY85_16215.
